Mannose type O-glycan biosynthesis - Enoplosus armatus (old wife)
KEGG pathway earm00515
Organism: Enoplosus armatus (old wife) (Eukaryotes > Animals > Fishes > other Teleostei)
The steps and any description are KEGG's general ones. This genome's genes are matched to them by orthology.
Only part of this genome's gene assignments is listed here.
Class: Metabolism > Glycan biosynthesis and metabolism

O-glycan biosynthesis, mannose type (core M3) (module M00872, partly present):
Step 1: Dolichyl phosphate D-mannose + [Protein]-L-serine => (Man)1 (Ser/Thr)1. Dolichyl phosphate D-mannose + [Protein]-L-serine <=> Dolichyl phosphate + G13027 (R07620, EC 2.4.1.109). Catalysed by dolichyl-phosphate-mannose-protein mannosyltransferase: pomt1 (139283977), pomt2 (139297824).
Step 2: (Man)1 (Ser/Thr)1 => (GlcNAc)1 (Man)1 (Ser/Thr)1. UDP-N-acetyl-D-glucosamine + G13027 <=> UDP + G13087 (R11407, EC 2.4.1.312). Catalysed by protein O-mannose beta-1,4-N-acetylglucosaminyltransferase: pomgnt2 (139290765).
Step 3: (GlcNAc)1 (Man)1 (Ser/Thr)1 => O-mannose core M3. G13087 + UDP-N-acetyl-D-galactosamine <=> O-mannose core M3 + UDP (R12292, EC 2.4.1.313). Catalysed by beta-1,3-N-acetylgalactosaminyltransferase 2: b3galnt2 (139294543).
Step 4: O-mannose core M3 => Phospho-core M3. O-mannose core M3 + ATP <=> Phospho-core M3 + ADP (R12293, EC 2.7.1.183). Catalysed by glycoprotein-mannosyl O6-kinase: pomk (139301703).
Step 5: New starting compound: CTP + D-Ribitol 5-phosphate => CDP-ribitol. Reaction R02921.
Step 6: CDP-ribitol + Phospho-core M3 => (GalNAc)1 (GlcNAc)1 (Man)1 (Rib-ol)1 (P)2 (Ser/Thr)1. Phospho-core M3 + CDP-ribitol <=> G13093 + CMP (R12294, EC 2.7.8.-). Catalysed by fukutin: fktn (139301287).
Step 7: (GalNAc)1 (GlcNAc)1 (Man)1 (Rib-ol)1 (P)2 (Ser/Thr)1 => (GalNAc)1 (GlcNAc)1 (Man)1 (Rib-ol)2 (P)3 (Ser/Thr)1. G13093 + CDP-ribitol <=> G13094 + CMP (R12295, EC 2.7.8.-). Catalysed by fukutin-related protein: fkrp (139285823).
Step 8: (GalNAc)1 (GlcNAc)1 (Man)1 (Rib-ol)2 (P)3 (Ser/Thr)1 => (GalNAc)1 (GlcNAc)1 (Man)1 (Rib-ol)2 (Xyl)1 (P)3 (Ser/Thr)1. UDP-D-xylose + G13094 <=> UDP + G13095 (R12244, EC 2.4.2.61). Catalysed by alpha-dystroglycan beta1,4-xylosyltransferase: rxylt1 (139287011).
Step 9: (GalNAc)1 (GlcNAc)1 (Man)1 (Rib-ol)2 (Xyl)1 (P)3 (Ser/Thr)1 => (GalNAc)1 (GlcA)1 (GlcNAc)1 (Man)1 (Rib-ol)2 (Xyl)1 (P)3 (Ser/Thr)1. G13095 + UDP-D-glucuronate <=> G13096 + UDP (R12296, EC 2.4.1.-). Catalysed by beta-1,4-glucuronyltransferase 1: b4gat1 (139306332).
Step 10: (GalNAc)1 (GlcA)1 (GlcNAc)1 (Man)1 (Rib-ol)2 (Xyl)1 (P)3 (Ser/Thr)1 => (GalNAc)1 (GlcA)1 (GlcNAc)1 (Man)1 (Rib-ol)2 (Xyl)2 (P)3 (Ser/Thr)1. G13096 + UDP-D-xylose <=> G13097 + UDP (R12297, EC 2.4.2.-). Catalysed by glycosyltransferase-like protein LARGE: large2 (139286589), large1 (139305041).
Step 11: (GalNAc)1 (GlcA)1 (GlcNAc)1 (Man)1 (Rib-ol)2 (Xyl)2 (P)3 (Ser/Thr)1 => (GalNAc)1 (GlcA)2 (GlcNAc)1 (Man)1 (Rib-ol)2 (Xyl)2 (P)3 (Ser/Thr)1. G13097 + UDP-D-glucuronate <=> G13098 + UDP (R12298, EC 2.4.1.-). Catalysed by glycosyltransferase-like protein LARGE: large2, large1.

Further reactions:
- (Man)1 (Ser/Thr)1 => (GlcNAc)1 (Man)1 (Ser/Thr)1. UDP-N-acetyl-D-glucosamine + G13027 <=> UDP + G13026 (R07619, EC 2.4.1.-). Catalysed by beta-1,2-N-acetylglucosaminyltransferase: pomgnt1 (139287496).

Other genes on the map:
- st3gal3a (139287536): N-acetyllactosaminide alpha-2,3-sialyltransferase (sialyltransferase 6) [K00781; EC 2.4.3.6]
- st3gal3b (139296192): N-acetyllactosaminide alpha-2,3-sialyltransferase (sialyltransferase 6) [K00781; EC 2.4.3.6]
- fut9a (139297623): 4-galactosyl-N-acetylglucosaminide 3-alpha-L-fucosyltransferase [K03663; EC 2.4.1.152]
- b4galt1l (139291119): beta-1,4-galactosyltransferase 1 [K07966; EC 2.4.1.22, 2.4.1.90, 2.4.1.38, 2.4.1.-]
- 139304277: beta-1,4-galactosyltransferase 1 [K07966; EC 2.4.1.22, 2.4.1.90, 2.4.1.38, 2.4.1.-]
- b4galt2 (139296379): beta-1,4-galactosyltransferase 2 [K07967; EC 2.4.1.22, 2.4.1.90, 2.4.1.38, 2.4.1.-]
- b4galt3 (139289462): beta-1,4-galactosyltransferase 3 [K07968; EC 2.4.1.90, 2.4.1.38, 2.4.1.-]
- 139289892: beta-1,4-galactosyltransferase 3 [K07968; EC 2.4.1.90, 2.4.1.38, 2.4.1.-]
- b3gat2 (139294199): galactosylgalactosylxylosylprotein 3-beta-glucuronosyltransferase 2 [K10157; EC 2.4.1.135]
